# D-Amino acid metabolism - Mycobacterium paraterrae
KEGG pathway mpaa00470
Organism: Mycobacterium paraterrae (Prokaryotes > Bacteria > Actinomycetota > Mycobacterium)
Projected from a reference pathway through KEGG orthologs, so not all of it need apply to this organism.
Class: Metabolism > Metabolism of other amino acids

## Reactions
- L-Alanine <=> D-Alanine (R00401, EC 5.1.1.1). Catalysed by alanine racemase: alr (MKK62_19475).
- D-Alanine => D-Alanyl-D-alanine. ATP + 2 D-Alanine <=> ADP + Orthophosphate + D-Alanyl-D-alanine (R01150, EC 6.3.2.4). Catalysed by D-alanine-D-alanine ligase: MKK62_12410, MKK62_16410.
- D-Glutamine => D-Glutamate. D-Glutamine + H2O <=> D-Glutamate + Ammonia (R01579, EC 3.5.1.2). Catalysed by phosphoribosylformylglycinamidine synthase subunit PurQ / glutaminase: purQ (MKK62_03175).
- D-Glutamate => UDP-N-acetylmuramoyl-L-alanyl-D-glutamate. ATP + UDP-N-acetylmuramoyl-L-alanine + D-Glutamate <=> ADP + Orthophosphate + UDP-N-acetylmuramoyl-L-alanyl-D-glutamate (R02783, EC 6.3.2.9). Catalysed by UDP-N-acetylmuramoylalanine--D-glutamate ligase: murD (MKK62_10650).
- L-Glutamate <=> D-Glutamate (R00260, EC 5.1.1.3). Catalysed by glutamate racemase: murI (MKK62_07450).
- LL-2,6-Diaminoheptanedioate <=> meso-2,6-Diaminoheptanedioate (R02735, EC 5.1.1.7). Catalysed by diaminopimelate epimerase: dapF (MKK62_15310).
- meso-2,6-Diaminoheptanedioate => L-Lysine. meso-2,6-Diaminoheptanedioate <=> L-Lysine + CO2 (R00451, EC 4.1.1.20). Catalysed by diaminopimelate decarboxylase: lysA (MKK62_07215).
